Organism: Tripterygium wilfordii
Source: MapMan bin assignment (PLAZA 5.0)

Calnexin/calreticulin chaperone system (12):
TWI09G0023, TWI12G1401, TWI14G0038, TWI14G0053, TWI15G1147, TWI18G1366, TWI23G0842, TWI36G0511, TWI56G0583, TWI73G0711, TWI75G1448, TWI81G0481

BiP chaperone system (16):
TWI32G0040 TWI34G1103 TWI53G1621 TWI53G1318 TWI36G1213 TWI12G0597 TWI39G0577 TWI63G0425 TWI75G0210 TWI38G0378 TWI18G0212 TWI36G0846 TWI32G0255 TWI18G0801 TWI74G0245 TWI60G1018

MapMan bin: Protein homeostasis > protein quality control > ER Quality Control (ERQC) machinery
Identifier: 19.1.1
Parent bin: Protein homeostasis > protein quality control
Child terms with annotated genes: Protein homeostasis > protein quality control > ER Quality Control (ERQC) machinery > calnexin/calreticulin chaperone system (12); Protein homeostasis > protein quality control > ER Quality Control (ERQC) machinery > BiP chaperone system (16)
